Organism: Brassica napus
Source: MapMan bin assignment (PLAZA 5.0)

Component LUG/LUH (12):
A08p18130, C03p87270, A03p18260, C07p59260, C03p21310, A04p25240, C01p06410, A05p12910, C04p62300, A03p61490, A01p05840, C04p16930

Adapter component SEU/SLK (14):
A01p16790, A02p41940, A03p56060, A03p56070, A05p21800, A08p21100, A10p07740, C01p21070, C02p61850, C05p36460, C06p00370, C07p54380, C07p54390, C08p09540

MapMan bin: RNA biosynthesis > transcriptional regulation > transcriptional repression > LEUNIG-SEUSS repressor complex
Identifier: 15.5.51.6
Parent bin: RNA biosynthesis > transcriptional regulation > transcriptional repression
Child terms with annotated genes: RNA biosynthesis > transcriptional regulation > transcriptional repression > LEUNIG-SEUSS repressor complex > component LUG/LUH (12); RNA biosynthesis > transcriptional regulation > transcriptional repression > LEUNIG-SEUSS repressor complex > adapter component SEU/SLK (14)
